Trehalose biosynthesis in Roseibium suaedae

Class: Glycan biosynthesis. Proteins placed by automatic annotation (unreviewed entries).

Member: trehalose-phosphatase (EC 3.1.3.12). Genes: SAMN05444272_0042 (A0A1M6YUT5)
  alpha,alpha-trehalose 6-phosphate + H2O = alpha,alpha-trehalose + phosphate [RHEA:23420]
